Selenocysteinyl-tRNA(Sec) biosynthesis in Streptomyces davaonensis JCM 4913

Class: Aminoacyl-tRNA biosynthesis. Proteins placed by automatic annotation (unreviewed entries).

Sub-pathway: L-seryl-tRNA(Sec) from L-serine and tRNA(Sec)
Step 1 of 1: serine--tRNA ligase (EC 6.1.1.11). Genes: serS1 (BN159_4597, K4QY45)
  tRNA(Sec) + L-serine + ATP = L-seryl-tRNA(Sec) + AMP + diphosphate + H(+) [RHEA:42580]
  tRNA(Ser) + L-serine + ATP = L-seryl-tRNA(Ser) + AMP + diphosphate + H(+) [RHEA:12292]
